Organism: Homo sapiens
Evidence: text mining, prediction, high-throughput screens or automatic expansion of pathway diagrams; not curated as such by hand

Text-mined or predicted regulation:
- Transcription factors without a cited paper, each regulates transcription of [this gene product]: CEBPA, CTCF, E2F1, E2F4, FOXA1, HNF4A, STAT1, TFAP2C, ZNF263 [PAZAR, DoRothEA confidence D]; ETS1 [ARACNe-GTEx, PAZAR, DoRothEA confidence D]

Target: SLC9B2
Identifier: Q86UD5
Protein name: Sodium/hydrogen exchanger 9B2